Organism: Pisum sativum
Source: MapMan bin assignment (PLAZA 5.0)

Genes assigned to this bin (1):
- Psat0s569g0080

MapMan bin: RNA biosynthesis > RNA polymerase II-dependent transcription > transcription elongation > PAF1C transcription initiation and elongation complex > component VIP4/LEO1
Identifier: 15.3.5.1.2
Parent bin: RNA biosynthesis > RNA polymerase II-dependent transcription > transcription elongation > PAF1C transcription initiation and elongation complex
